Protein lipoylation via endogenous pathway in Arthrobacter crystallopoietes BAB-32

Class: Protein modification. Proteins placed by automatic annotation (unreviewed entries).

Sub-pathway: protein N(6)-(lipoyl)lysine from octanoyl-[acyl-carrier-protein]
Step 1 of 2: lipoyl(octanoyl) transferase (EC 2.3.1.181). Genes: lipB (D477_010746, N1V2B4)
  octanoyl-[ACP] + L-lysyl-[protein] = N(6)-octanoyl-L-lysyl-[protein] + holo-[ACP] + H(+) [RHEA:17665]
Step 2 of 2: lipoyl synthase (EC 2.8.1.8). Genes: lipA (D477_010751, N1V7J8)
  [[Fe-S] cluster scaffold protein carrying a second [4Fe-4S](2+) cluster] + N(6)-octanoyl-L-lysyl-[protein] + 2 oxidized [2Fe-2S]-[ferredoxin] + 2 S-adenosyl-L-methionine + 4 H(+) = [[Fe-S] cluster scaffold protein] + N(6)-[(R)-dihydrolipoyl]-L-lysyl-[protein] + 4 Fe(3+) + 2 hydrogen sulfide + 2 5'-deoxyadenosine + 2 L-methionine + 2 reduced [2Fe-2S]-[ferredoxin] [RHEA:16585]
